Pentose and glucuronate interconversions - Apodemus sylvaticus (European woodmouse)
KEGG pathway asyl00040
Organism: Apodemus sylvaticus (European woodmouse) (Eukaryotes > Animals > Mammals > Rodents)
The steps and any description are KEGG's general ones. This genome's genes are matched to them by orthology.
Class: Metabolism > Carbohydrate metabolism

Glucuronate pathway (uronate pathway) (module M00014, complete in this genome):
Step 1: UDP-glucose <=> UDP-glucuronate. UDP-glucose + H2O + 2 NAD+ <=> UDP-glucuronate + 2 NADH + 2 H+ (R00286, EC 1.1.1.22). Catalysed by UDPglucose 6-dehydrogenase: Ugdh (127696350).
Step 2: UDP-glucuronate <=> beta-D-Glucuronoside. UDP-glucuronate + ROH <=> UDP + beta-D-Glucuronoside (R01383, EC 2.4.1.17). Catalysed by glucuronosyltransferase: 127692726, 127692817, 127695999, 127696036, 127696099, 127696248, 127696524.
Step 3: beta-D-Glucuronoside => D-Glucuronate. H2O + beta-D-Glucuronoside <=> D-Glucuronate + Alcohol (R01478, EC 3.2.1.31). Catalysed by beta-glucuronidase: Gusb (127673195); klotho: Kl (127673124).
Step 4: D-Glucuronate <=> L-Gulonate. L-Gulonate + NADP+ <=> D-Glucuronate + NADPH + H+ (R01481, EC 1.1.1.2). Catalysed by alcohol dehydrogenase (NADP+): Akr1a1 (127681128).
Step 5: L-Gulonate <=> 3-Dehydro-L-gulonate. L-Gulonate + NAD+ <=> 3-Dehydro-L-gulonate + NADH + H+ (R02640, EC 1.1.1.45). Catalysed by L-gulonate 3-dehydrogenase: Cryl1 (127691475).
Step 6: 3-Dehydro-L-gulonate <=> L-Xylulose. Reaction R01905. No gene is listed for this step.
Step 7: L-Xylulose <=> Xylitol. Xylitol + NADP+ <=> L-Xylulose + NADPH + H+ (R01904, EC 1.1.1.10). Catalysed by L-xylulose reductase: 127694924.
Step 8: Xylitol <=> D-Xylulose. Xylitol + NAD+ <=> D-Xylulose + NADH + H+ (R01896, EC 1.1.1.14). Catalysed by L-iditol 2-dehydrogenase: Sord (127685822).
Step 9: D-Xylulose <=> D-Xylulose 5-phosphate. ATP + D-Xylulose <=> ADP + D-Xylulose 5-phosphate (R01639, EC 2.7.1.17). Catalysed by xylulokinase: Xylb (127688408).

Further reactions:
  D-Glucose 1-phosphate => UDP-glucose. UTP + D-Glucose 1-phosphate <=> Diphosphate + UDP-glucose (R00289, EC 2.7.7.9). Catalysed by UTP--glucose-1-phosphate uridylyltransferase: Ugp2 (127696645).
  Xylitol <=> D-Xylose. Xylitol + NADP+ <=> D-Xylose + NADPH + H+ (R01431, EC 1.1.1.21). Catalysed by aldehyde reductase: 127678453.
  D-Xylose => D-Xylonolactone. D-Xylose + NADP+ <=> D-Xylonolactone + NADPH + H+ (R01430, EC 1.1.1.179). Catalysed by dihydrodiol dehydrogenase / D-xylose 1-dehydrogenase (NADP): Dhdh (127669225).
  D-Ribulose 5-phosphate <=> D-Xylulose 5-phosphate (R01529, EC 5.1.3.1). Catalysed by ribulose-phosphate 3-epimerase: Rpe (127692934).
  D-Ribulose <=> D-Ribulose 5-phosphate. ATP + D-Ribulose <=> ADP + D-Ribulose 5-phosphate (R01526, EC 2.7.1.47). Catalysed by D-ribulokinase: Fggy (127680957).
  L-Arabitol <=> L-Arabinose. L-Arabitol + NAD+ <=> L-Arabinose + NADH + H+ (R01758, EC 1.1.1.21). Catalysed by aldehyde reductase: 127678453.
  L-Arabitol <=> L-Arabinose. L-Arabitol + NADP+ <=> L-Arabinose + NADPH + H+ (R01759, EC 1.1.1.21). Catalysed by aldehyde reductase: 127678453.
  D-Ribitol 5-phosphate <=> CDP-ribitol. CTP + D-Ribitol 5-phosphate <=> Diphosphate + CDP-ribitol (R02921, EC 2.7.7.40). Catalysed by D-ribitol-5-phosphate cytidylyltransferase: Crppa (127687377).

Modules complete in this genome:
  Ascorbate biosynthesis, animals, glucose-1P => ascorbate (M00129)
  Glucuronate pathway (uronate pathway) (M00014)
